D-ribose degradation in Mesobacillus foraminis

Class: Carbohydrate metabolism. Proteins placed by automatic annotation (unreviewed entries).

Sub-pathway: D-ribose 5-phosphate from beta-D-ribopyranose
Step 2 of 2: ribokinase (EC 2.7.1.15). Genes: rbsK (EV146_108299, A0A4R2BCH2), rbsK (EV146_103190, A0A4R2BHT3), rbsK (EV146_102450, A0A4R2BKJ5)
  D-ribose + ATP = D-ribose 5-phosphate + ADP + H(+) [RHEA:13697]
